A KEGG organism pathway
Organism: Methylobacterium brachiatum (Prokaryotes > Bacteria > Alphaproteobacteria > Methylobacterium)
The steps and any description are KEGG's general ones. This genome's genes are matched to them by orthology.
Only part of this genome's gene assignments is listed here.

[Reaction sequence 1]
Step 1: L-Arginine => L-Ornithine. L-Arginine + H2O <=> L-Ornithine + Urea (R00551, EC 3.5.3.1). Catalysed by arginase: rocF (EBB05_01745).
Step 2: L-Ornithine => Putrescine. L-Ornithine <=> Putrescine + CO2 (R00670, EC 4.1.1.17). Catalysed by ornithine decarboxylase: EBB05_19465, EBB05_20755.

This pathway is Arginine and proline metabolism - Methylobacterium brachiatum.
KEGG pathway mbrc00330
Class: Metabolism > Amino acid metabolism

[Modules complete in this genome]
Polyamine biosynthesis, arginine => ornithine => putrescine (M00134)
